EMBL GEMs Fictibacillus enclensis NIO 1003: Reactions with no subsystem
Organism: Fictibacillus enclensis NIO 1003
18 reactions and 17 genes.

- NAD+ + 1-Propanol <=> H+ + NADH + Propanal in the cytosol. Alcohol dehydrogenase (propanol) (EC 1.1.1.202), encoded by WP_061968302.1 or WP_074440530.1.
- (S)-3-Hydroxydodecanoyl-CoA <=> H2O + Trans Dodec 2 enoyl CoA in the cytosol. 3 hydroxyacyl CoA dehydratase  3 hydroxydodecanoyl CoA, encoded by WP_061967310.1 or WP_061972557.1.
- Reduced FMN + NADP+ => FMN + H+ + NADPH in the cytosol. NAD(P)H-flavin oxidoreductase (EC 1.5.1.39), encoded by WP_061967533.1.
- Oxidized glutathione + 2 H2O <=> 2 Reduced glutathione + Hydrogen peroxide in the extracellular space. Glutathione peroxidase, encoded by WP_061967514.1.
- Acetoacetyl-CoA + H+ + NADH <=> NAD+ + S 3 Hydroxybutyryl CoA in the cytosol. 3 hydroxyacyl CoA dehydrogenase  acetoacetyl CoA, encoded by WP_061972152.1 or WP_061973416.1.
- S 3 Hydroxybutyryl CoA <=> Crotonoyl-CoA + H2O in the cytosol. 3 hydroxyacyl CoA dehydratase  3 hydroxybutanoyl CoA, encoded by WP_061967310.1 or WP_061972557.1.
- 4-Hydroxy-2-oxopentanoate => Acetaldehyde + Pyruvate in the cytosol. HOPNTAL3 (EC 4.1.3.39), no gene assigned.
- 5-Formamido-1-(5-phospho-D-ribosyl)imidazole-4-carboxamide => H2O + IMP in the cytosol. IMP cyclohydrolase (EC 3.5.4.10), encoded by WP_061974994.1.
- CoA + NAD+ + 2R 2 Methyl 3 oxopropanoate => CO2 + NADH + Propanoyl-CoA in the cytosol. Methylmalonate semialdehyde dehydrogenase, encoded by WP_061975502.1.
- Nicotinate D-ribonucleotide + Diphosphate <=> H+ + Nicotinate + 5-Phospho-alpha-D-ribose 1-diphosphate in the cytosol. Nicotinate phosphoribosyltransferase, encoded by WP_061975608.1.
- 3-Phospho-D-glyceroyl phosphate + ADP <=> 3-Phospho-D-glycerate + ATP in the cytosol. Phosphoglycerate kinase, encoded by WP_061972002.1.
- 3-Phospho-D-glycerate <=> D-Glycerate 2-phosphate in the cytosol. Phosphoglycerate mutase (EC 5.4.2.12), encoded by WP_061972004.1.
- 2 Reduced glutathione + S-Sulfo-L-cysteine <=> L-Cysteine + Oxidized glutathione + H+ + Sulfite in the cytosol. SCYSSL, no gene assigned.
- L-Cysteine + O-Succinyl-L-homoserine => H+ + Succinate + L Cystathionine in the cytosol. O succinylhomoserine lyase  L cysteine, encoded by WP_061972759.1.
- H2O + L Cystathionine => 2-Oxobutanoate + L-Cysteine + Ammonium in the cytosol. Cystathionine g lyase, encoded by WP_061972719.1.
- 0.000215957 10-Formyltetrahydrofolate + 0.497466 L-Alanine + 0.000215957 S-Adenosyl-L-methionine + 0.286451 L-Arginine + 0.233442 L-Asparagine + 0.233442 L-Aspartate + 52.4155 ATP + 0.00504062 Calcium + 0.00504062 Chloride + 0.000557809 CoA + 9.68419e-05 Co2+ + 0.129292 CTP + 0.000686609 Cu2+ + 0.0886878 L-Cysteine + 0.0253397 DATP + 0.0261638 DCTP + 0.0261638 DGTP + 0.0253397 DTTP + 0.000215957 FAD + 0.00650293 Fe2+ + 0.00756142 Fe3+ + 0.254849 L-Glutamine + 0.254849 L-Glutamate + 0.59329 Glycine + 0.208303 GTP + 47.0666 H2O + 0.0917461 L-Histidine + 0.281354 L-Isoleucine + 0.189029 Potassium + 0.436303 L-Leucine + 0.332324 L-Lysine + 0.148832 L-Methionine + 0.00840103 Magnesium + 0.000215957 5,10-Methylenetetrahydrofolate + 0.000669178 Mn2+ + 9.68419e-05 Menaquinol 8 + 0.00177318 NAD+ + 0.000432883 NADP+ + 0.179414 L-Phenylalanine + 0.214074 L-Proline + 0.000215957 Pyridoxal 5'-phosphate + 0.000215957 Riboflavin + 0.208977 L-Serine + 0.004201 Sulfate + 0.000215957 5,6,7,8-Tetrahydrofolate + 0.000215957 Thiamine diphosphate + 0.245675 L-Threonine + 0.0550478 L-Tryptophan + 0.133541 L-Tyrosine + 0.0968419 Undecaprenyl-diphospho-N-acetylmuramoyl-(N-acetylglucosamine)-L-ala-D-glu-meso-2,6-diaminopimeloyl-D-ala-D-ala + 0.139553 UTP + 0.409798 L-Valine + 0.000330231 Zinc => 52.2462 ADP + 52.2462 H+ + 52.242 Phosphate + 0.749462 Diphosphate in the cytosol. Biomass reaction, no gene assigned.
- H2O + L Cystathionine => L-Homocysteine + Ammonium + Pyruvate in the cytosol. Cystathionine b lyase, encoded by WP_061972762.1.
- L-Homocysteine + L-Serine => H2O + L Cystathionine in the cytosol. Cystathionine b synthase, encoded by WP_061972716.1.